# Vancomycin resistance - Chitiniphilus purpureus
KEGG pathway chic01502
Organism: Chitiniphilus purpureus (Prokaryotes > Bacteria > Betaproteobacteria > Chitiniphilus)
Genes are placed on KEGG's reference pathway by orthology. The organism may not use every step.
Only part of this genome's gene assignments is listed here.
Class: Human Diseases > Drug resistance: antimicrobial

[Genes]
- mraY (N8I74_00805): phospho-N-acetylmuramoyl-pentapeptide-transferase [K01000; EC 2.7.8.13]
- alr (N8I74_16925): alanine racemase [K01775; EC 5.1.1.1]
- murG (N8I74_00790): UDP-N-acetylglucosamine--N-acetylmuramyl-(pentapeptide) pyrophosphoryl-undecaprenol N-acetylglucosamine transferase [K02563; EC 2.4.1.227]
- N8I74_01205: D-alanyl-D-alanine carboxypeptidase family protein [K07260; EC 3.4.17.14]
